# Multi-process regulation > Rop-GTPase regulatory system > ROP GTPase effector activities > GTPase effector (BDR)

Organism: Magnolia biondii
Source: MapMan bin assignment (PLAZA 5.0)

Genes assigned to this bin (6):
- MBI01_g20509_MAGBIO
- MBI01_g47226_MAGBIO
- MBI14_g28030_MAGBIO
- MBI14_g45811_MAGBIO
- MBI16_g17465_MAGBIO
- MBI16_g24391_MAGBIO

Identifier: 27.4.5.3
Parent bin: Multi-process regulation > Rop-GTPase regulatory system > ROP GTPase effector activities
